Organism: Ananas comosus
Source: PlantRegMap (part 1 of 2)
Method: promoter scan with the factor's binding motif, no further support

Genes with the motif in their promoter (6109):
Aco000243 Aco000256 Aco014988 Aco001515 Aco024327 Aco007602 Aco003686 Aco010611 Aco019313 Aco010778 Aco014731 Aco002944 Aco016376 Aco006197 Aco010251 Aco007353 Aco024636 Aco024395 Aco006734 Aco031825 Aco004392 Aco002623 Aco019775 Aco014916 Aco027259
Aco030697 Aco009226 Aco031750 Aco004037 Aco002371 Aco022221 Aco017164 Aco026919 Aco010202 Aco026433 Aco029378 Aco005936 Aco031094 Aco017808 Aco001678 Aco024353 Aco028038 Aco022077 Aco017066 Aco000321 Aco001980 Aco010501 Aco000312 Aco007889 Aco008047
Aco018999 Aco004563 Aco005556 Aco001201 Aco020586 Aco001975 Aco015012 Aco028549 Aco024469 Aco007932 Aco010789 Aco024376 Aco008572 Aco012542 Aco015386 Aco009323 Aco000407 Aco008877 Aco024966 Aco000655 Aco005641 Aco015676 Aco025723 Aco021265 Aco022753
Aco018438 Aco026167 Aco003074 Aco019056 Aco012937 Aco026497 Aco025797 Aco029558 Aco010592 Aco013719 Aco021449 Aco000814 Aco026353 Aco028897 Aco012309 Aco020272 Aco003176 Aco006087 Aco008127 Aco015709 Aco002340 Aco018417 Aco011897 Aco010956 Aco005020
Aco014800 Aco005500 Aco001722 Aco031345 Aco018229 Aco014980 Aco024437 Aco030107 Aco024334 Aco009311 Aco006642 Aco010660 Aco002774 Aco029962 Aco012005 Aco017493 Aco002733 Aco016871 Aco011473 Aco015793 Aco022176 Aco023731 Aco002081 Aco026350 Aco002857
Aco005911 Aco008256 Aco012633 Aco029396 Aco010412 Aco018519 Aco006819 Aco006504 Aco028880 Aco001362 Aco023138 Aco013886 Aco008038 Aco019118 Aco026585 Aco007948 Aco024914 Aco009124 Aco005587 Aco009247 Aco027359 Aco007881 Aco016024 Aco018457 Aco004769
Aco031428 Aco004316 Aco010211 Aco014713 Aco028000 Aco002536 Aco014253 Aco013073 Aco015831 Aco023039 Aco010463 Aco007348 Aco027424 Aco004637 Aco016274 Aco015841 Aco018812 Aco010797 Aco015248 Aco012720 Aco011918 Aco000239 Aco023369 Aco012263 Aco003759
Aco009916 Aco019290 Aco017335 Aco014741 Aco024920 Aco014447 Aco023184 Aco031084 Aco014086 Aco025407 Aco019972 Aco004405 Aco008613 Aco005953 Aco008579 Aco008024 Aco014544 Aco016069 Aco017576 Aco015877 Aco021168 Aco024527 Aco006571 Aco006428 Aco004766
Aco015407 Aco016387 Aco010109 Aco004061 Aco015852 Aco019698 Aco002555 Aco024244 Aco029698 Aco000156 Aco015730 Aco011449 Aco006668 Aco016065 Aco019003 Aco021627 Aco010414 Aco005079 Aco006203 Aco021210 Aco016323 Aco006709 Aco005781 Aco021320 Aco026746
Aco018379 Aco015121 Aco018672 Aco002759 Aco001907 Aco024549 Aco002998 Aco003261 Aco004839 Aco000995 Aco013536 Aco029105 Aco004313 Aco005414 Aco001151 Aco031769 Aco018937 Aco015052 Aco009046 Aco012232 Aco008747 Aco017338 Aco018220 Aco025801 Aco031635
Aco020405 Aco016022 Aco019324 Aco013953 Aco007666 Aco002328 Aco014612 Aco022351 Aco004369 Aco027994 Aco031813 Aco020779 Aco016078 Aco003090 Aco008540 Aco028871 Aco010490 Aco007322 Aco029025 Aco020917 Aco009152 Aco016919 Aco022767 Aco030146 Aco007095
Aco003856 Aco031680 Aco010213 Aco012385 Aco022738 Aco018756 Aco001459 Aco012864 Aco029272 Aco025579 Aco014695 Aco023550 Aco008989 Aco003099 Aco014198 Aco017969 Aco021628 Aco025142 Aco028125 Aco030612 Aco000444 Aco022750 Aco002800 Aco013913 Aco011578
Aco019852 Aco026107 Aco012798 Aco013738 Aco030380 Aco011624 Aco015300 Aco004007 Aco004243 Aco010278 Aco027559 Aco013121 Aco001623 Aco018049 Aco003790 Aco022701 Aco017642 Aco002769 Aco017398 Aco021484 Aco031882 Aco005688 Aco014355 Aco017479 Aco028825
Aco001956 Aco002543 Aco000739 Aco021558 Aco007004 Aco001478 Aco018259 Aco008643 Aco009394 Aco014791 Aco017459 Aco014590 Aco007685 Aco009210 Aco022105 Aco000006 Aco001585 Aco026432 Aco027766 Aco006697 Aco004435 Aco010842 Aco001830 Aco005454 Aco023363
Aco006439 Aco000434 Aco004782 Aco003572 Aco027975 Aco018669 Aco009500 Aco031237 Aco000073 Aco006501 Aco002898 Aco024097 Aco012369 Aco000804 Aco020087 Aco012853 Aco007047 Aco010187 Aco000983 Aco020475 Aco012606 Aco000390 Aco005438 Aco009378 Aco031323
Aco014214 Aco027964 Aco029684 Aco001286 Aco016125 Aco000139 Aco010241 Aco012856 Aco004811 Aco022039 Aco011324 Aco004214 Aco026443 Aco017510 Aco019383 Aco016350 Aco029871 Aco003362 Aco003682 Aco008573 Aco001901 Aco000186 Aco014308 Aco005618 Aco019769
Aco022297 Aco004576 Aco016653 Aco005099 Aco006232 Aco006228 Aco024005 Aco014611 Aco009282 Aco013876 Aco022644 Aco003253 Aco022569 Aco030051 Aco005064 Aco002882 Aco025262 Aco017155 Aco017053 Aco011521 Aco024808 Aco018022 Aco011233 Aco011517 Aco005248
Aco009007 Aco014032 Aco016928 Aco031267 Aco016594 Aco006250 Aco031727 Aco001370 Aco023780 Aco025800 Aco026472 Aco031315 Aco026541 Aco021801 Aco014983 Aco015131 Aco026736 Aco009315 Aco027810 Aco016115 Aco031713 Aco005548 Aco019511 Aco017994 Aco012204
Aco000821 Aco011963 Aco017395 Aco010617 Aco019205 Aco018992 Aco030049 Aco004641 Aco002104 Aco002760 Aco031608 Aco004019 Aco013563 Aco013560 Aco029387 Aco006736 Aco005624 Aco012688 Aco003629 Aco002186 Aco000782 Aco012375 Aco003588 Aco003104 Aco014357
Aco003872 Aco000761 Aco008183 Aco012145 Aco006058 Aco003589 Aco009986 Aco018918 Aco017624 Aco026980 Aco015058 Aco019702 Aco007051 Aco013400 Aco013785 Aco012199 Aco029882 Aco013943 Aco014844 Aco015296 Aco016595 Aco029864 Aco011015 Aco016537 Aco027545
Aco010115 Aco003621 Aco029634 Aco007912 Aco008400 Aco001155 Aco015626 Aco019466 Aco009727 Aco016394 Aco005230 Aco006746 Aco022322 Aco016287 Aco001968 Aco018941 Aco000218 Aco012593 Aco030479 Aco011195 Aco031655 Aco016064 Aco029939 Aco019237 Aco009521
Aco001547 Aco001117 Aco010354 Aco023279 Aco029622 Aco014290 Aco007583 Aco021324 Aco006988 Aco023151 Aco014275 Aco018677 Aco025157 Aco021543 Aco025747 Aco017025 Aco018320 Aco010289 Aco005144 Aco009603 Aco009411 Aco009847 Aco001333 Aco028308 Aco028327
Aco005128 Aco018754 Aco017349 Aco019240 Aco016552 Aco015811 Aco018029 Aco028484 Aco005457 Aco002779 Aco015827 Aco008269 Aco013699 Aco014799 Aco013822 Aco008272 Aco005394 Aco009672 Aco010967 Aco004525 Aco001185 Aco011533 Aco001007 Aco009863 Aco031205
Aco018150 Aco001532 Aco015467 Aco008079 Aco002066 Aco011817 Aco010309 Aco014431 Aco006047 Aco005080 Aco009923 Aco005891 Aco004760 Aco025729 Aco010154 Aco003764 Aco024034 Aco021653 Aco006294 Aco027797 Aco005879 Aco007834 Aco003770 Aco018439 Aco011187
Aco002016 Aco020820 Aco007094 Aco009203 Aco022328 Aco009292 Aco011887 Aco006251 Aco021664 Aco015835 Aco001995 Aco015777 Aco028738 Aco017533 Aco030319 Aco011621 Aco023108 Aco015890 Aco014660 Aco010614 Aco013248 Aco016071 Aco011873 Aco007066 Aco029677
Aco000400 Aco010088 Aco009231 Aco024996 Aco003617 Aco026733 Aco010848 Aco022075 Aco010153 Aco030335 Aco017818 Aco010189 Aco015500 Aco022166 Aco018518 Aco008335 Aco019992 Aco030766 Aco016742 Aco028933 Aco017837 Aco012127 Aco030298 Aco015140 Aco020157
Aco003467 Aco014721 Aco030810 Aco003064 Aco015764 Aco001934 Aco024242 Aco029258 Aco026822 Aco016811 Aco017118 Aco007553 Aco014017 Aco024093 Aco030304 Aco006145 Aco016531 Aco018816 Aco008013 Aco013824 Aco007195 Aco019302 Aco023433 Aco014835 Aco007109
Aco007766 Aco025893 Aco008978 Aco013243 Aco015577 Aco009270 Aco008209 Aco001694 Aco013124 Aco006945 Aco007406 Aco027877 Aco004465 Aco017683 Aco020971 Aco029730 Aco011814 Aco015677 Aco014514 Aco014203 Aco006103 Aco009563 Aco009905 Aco031736 Aco011649
Aco000507 Aco021659 Aco029277 Aco025794 Aco021100 Aco018528 Aco030455 Aco001431 Aco018720 Aco011962 Aco010523 Aco001721 Aco006822 Aco027864 Aco002161 Aco007277 Aco014908 Aco009664 Aco009104 Aco022563 Aco001707 Aco006898 Aco002542 Aco012789 Aco026101
Aco027927 Aco007652 Aco002028 Aco013983 Aco018478 Aco020397 Aco026724 Aco003730 Aco018238 Aco010132 Aco012360 Aco000765 Aco011374 Aco009441 Aco012915 Aco016317 Aco004630 Aco016142 Aco000944 Aco029923 Aco026629 Aco015130 Aco021470 Aco006714 Aco001628
Aco005637 Aco002214 Aco001414 Aco000277 Aco012655 Aco011741 Aco019778 Aco007730 Aco008021 Aco026737 Aco011042 Aco018507 Aco018635 Aco000849 Aco003280 Aco015281 Aco003860 Aco012421 Aco025401 Aco027467 Aco009645 Aco019387 Aco001108 Aco000768 Aco026770
Aco023002 Aco002370 Aco021839 Aco020770 Aco011893 Aco025155 Aco006443 Aco011597 Aco010506 Aco009266 Aco005302 Aco009710 Aco014457 Aco012602 Aco006106 Aco013279 Aco003567 Aco006204 Aco026928 Aco030012 Aco005959 Aco011645 Aco009175 Aco003928 Aco025522
Aco006196 Aco003672 Aco000427 Aco007869 Aco003972 Aco006834 Aco013909 Aco010495 Aco030191 Aco002204 Aco001468 Aco020089 Aco007976 Aco011143 Aco002127 Aco029980 Aco018271 Aco006664 Aco021251 Aco004690 Aco006459 Aco000518 Aco008607 Aco011894 Aco026644
Aco011173 Aco006557 Aco017198 Aco025111 Aco011784 Aco022558 Aco019483 Aco024270 Aco012268 Aco016431 Aco020362 Aco000833 Aco016650 Aco022383 Aco016899 Aco005597 Aco003497 Aco017898 Aco005885 Aco008239 Aco009320 Aco010541 Aco014330 Aco000640 Aco022017
Aco016717 Aco010503 Aco007478 Aco019703 Aco016021 Aco011070 Aco001854 Aco015491 Aco020847 Aco003316 Aco013594 Aco007169 Aco024190 Aco001895 Aco029230 Aco007243 Aco009345 Aco015632 Aco008777 Aco009052 Aco000242 Aco020744 Aco004031 Aco012515 Aco011283
Aco029190 Aco011813 Aco013163 Aco010548 Aco010532 Aco008179 Aco018128 Aco015559 Aco005481 Aco013071 Aco006639 Aco019295 Aco017241 Aco004264 Aco017461 Aco017638 Aco005432 Aco007518 Aco004852 Aco013231 Aco007727 Aco008262 Aco004464 Aco018403 Aco022980
Aco004903 Aco009283 Aco000346 Aco001320 Aco024633 Aco001283 Aco013412 Aco023474 Aco029301 Aco022552 Aco007171 Aco010254 Aco029751 Aco021377 Aco007283 Aco000136 Aco013327 Aco008325 Aco018623 Aco026413 Aco020429 Aco010521 Aco011968 Aco016353 Aco007814
Aco019900 Aco031834 Aco009268 Aco000576 Aco014982 Aco012873 Aco003477 Aco029260 Aco021854 Aco011954 Aco031170 Aco025983 Aco012468 Aco004218 Aco026886 Aco008882 Aco000502 Aco031843 Aco001112 Aco018017 Aco006407 Aco005233 Aco009383 Aco026322 Aco002265
Aco008517 Aco012794 Aco029376 Aco009137 Aco016678 Aco015864 Aco017738 Aco018980 Aco014199 Aco005585 Aco019549 Aco014301 Aco019214 Aco016346 Aco010906 Aco009362 Aco000046 Aco004005 Aco013629 Aco018853 Aco012328 Aco003235 Aco030002 Aco009988 Aco018082
Aco012816 Aco008522 Aco009396 Aco003400 Aco022639 Aco018850 Aco014191 Aco013881 Aco011546 Aco024292 Aco005686 Aco002924 Aco030510 Aco002071 Aco018564 Aco026675 Aco003806 Aco023147 Aco007074 Aco008321 Aco011531 Aco001647 Aco006863 Aco006068 Aco023790
Aco022519 Aco029762 Aco001087 Aco021042 Aco004889 Aco029508 Aco003416 Aco013265 Aco019067 Aco010400 Aco021832 Aco021549 Aco014170 Aco015125 Aco010838 Aco001463 Aco008528 Aco013218 Aco006119 Aco018915 Aco016607 Aco002491 Aco014832 Aco016674 Aco017010
Aco010119 Aco019790 Aco008577 Aco010386 Aco015534 Aco014039 Aco003483 Aco026193 Aco011295 Aco017515 Aco003553 Aco011401 Aco014973 Aco008649 Aco013504 Aco010955 Aco021386 Aco000520 Aco011435 Aco011296 Aco008548 Aco007981 Aco005756 Aco001433 Aco018888
Aco007740 Aco022179 Aco016585 Aco002971 Aco001911 Aco012306 Aco007721 Aco030784 Aco006769 Aco015187 Aco024992 Aco005130 Aco012192 Aco008932 Aco016159 Aco023289 Aco019350 Aco028762 Aco005788 Aco011888 Aco023195 Aco010515 Aco007774 Aco016480 Aco007818
Aco023568 Aco023006 Aco011769 Aco024319 Aco016126 Aco005483 Aco015833 Aco003656 Aco005980 Aco031732 Aco030571 Aco019946 Aco002494 Aco024865 Aco029817 Aco007761 Aco001549 Aco004966 Aco003791 Aco017496 Aco029854 Aco023873 Aco016057 Aco017933 Aco011707
Aco020912 Aco022363 Aco013360 Aco019547 Aco006448 Aco013505 Aco007308 Aco000077 Aco018765 Aco020411 Aco018706 Aco014343 Aco023088 Aco007558 Aco016258 Aco002600 Aco007205 Aco010186 Aco019259 Aco009253 Aco016983 Aco009990 Aco003315 Aco006710 Aco023003
Aco028413 Aco011055 Aco010544 Aco013609 Aco000228 Aco006249 Aco018605 Aco026956 Aco005024 Aco007268 Aco008975 Aco006666 Aco008758 Aco013372 Aco021321 Aco015791 Aco002315 Aco016540 Aco018722 Aco009992 Aco027901 Aco023137 Aco009796 Aco006363 Aco014876
Aco021526 Aco009333 Aco029430 Aco009808 Aco027484 Aco026740 Aco014839 Aco017830 Aco010631 Aco011088 Aco025048 Aco023973 Aco000697 Aco003796 Aco014825 Aco001884 Aco007703 Aco014453 Aco003591 Aco020151 Aco028667 Aco014631 Aco027115 Aco019309 Aco014287
Aco008552 Aco010813 Aco006509 Aco002714 Aco006567 Aco001251 Aco016027 Aco007280 Aco024673 Aco004887 Aco027070 Aco010511 Aco015380 Aco002671 Aco008714 Aco030719 Aco004287 Aco009593 Aco019335 Aco015873 Aco002176 Aco029957 Aco006870 Aco016140 Aco008938
Aco006242 Aco019416 Aco002324 Aco012404 Aco006062 Aco031682 Aco027340 Aco019019 Aco014535 Aco017156 Aco001230 Aco011667 Aco005453 Aco029929 Aco001518 Aco008470 Aco005945 Aco010584 Aco014954 Aco009600 Aco020138 Aco003196 Aco009739 Aco014073 Aco013338
Aco003383 Aco004223 Aco001695 Aco026103 Aco004436 Aco001673 Aco009608 Aco026312 Aco027278 Aco019364 Aco016959 Aco023420 Aco021008 Aco004015 Aco025982 Aco006950 Aco030630 Aco009725 Aco010762 Aco031464 Aco005942 Aco028068 Aco013870 Aco012535 Aco001390
Aco014551 Aco000249 Aco013497 Aco007176 Aco024697 Aco019590 Aco010152 Aco024143 Aco013192 Aco010207 Aco002332 Aco022288 Aco017528 Aco021322 Aco015141 Aco013179 Aco022390 Aco009028 Aco010279 Aco020555 Aco003697 Aco000997 Aco005152 Aco012182 Aco024689
Aco005704 Aco007913 Aco004882 Aco018475 Aco014589 Aco002712 Aco020120 Aco013723 Aco021022 Aco012256 Aco020448 Aco025589 Aco009195 Aco013703 Aco010702 Aco017097 Aco031413 Aco025122 Aco006039 Aco005208 Aco005501 Aco009244 Aco015318 Aco013146 Aco018198
Aco018733 Aco016239 Aco016382 Aco003415 Aco030726 Aco013820 Aco021313 Aco011026 Aco022847 Aco004380 Aco018830 Aco010156 Aco010271 Aco002239 Aco012270 Aco004713 Aco031862 Aco008150 Aco012987 Aco018373 Aco002011 Aco020997 Aco030851 Aco020271 Aco024743
Aco003297 Aco006489 Aco024112 Aco013494 Aco001404 Aco002425 Aco016330 Aco012829 Aco002334 Aco003327 Aco017530 Aco004261 Aco014637 Aco025692 Aco022136 Aco011032 Aco011867 Aco011757 Aco001878 Aco012991 Aco002593 Aco009506 Aco029553 Aco013416 Aco002938
Aco006616 Aco004043 Aco000154 Aco008674 Aco001653 Aco017403 Aco018115 Aco025834 Aco002636 Aco018111 Aco026249 Aco027850 Aco017754 Aco001499 Aco004929 Aco006628 Aco008375 Aco017285 Aco001102 Aco016584 Aco021099 Aco012023 Aco010417 Aco026063 Aco021698
Aco013861 Aco018142 Aco002216 Aco003498 Aco002985 Aco009417 Aco010001 Aco003257 Aco010928 Aco026223 Aco010435 Aco011628 Aco006350 Aco014478 Aco001212 Aco018648 Aco000658 Aco003150 Aco027011 Aco013186 Aco026261 Aco000726 Aco028288 Aco012022 Aco016565
Aco011074 Aco013732 Aco006936 Aco024205 Aco013599 Aco003504 Aco001892 Aco011607 Aco028442 Aco016218 Aco017739 Aco002143 Aco009262 Aco020569 Aco000973 Aco025362 Aco015899 Aco012420 Aco000581 Aco013904 Aco009933 Aco020340 Aco000123 Aco001232 Aco016679
Aco014241 Aco015211 Aco011351 Aco012667 Aco007054 Aco006512 Aco007498 Aco019039 Aco013397 Aco022162 Aco007966 Aco021748 Aco000213 Aco000192 Aco027022 Aco003270 Aco009015 Aco004126 Aco017026 Aco006374 Aco012109 Aco015469 Aco000229 Aco000447 Aco013799
Aco002766 Aco019031 Aco023042 Aco001293 Aco013587 Aco003101 Aco011416 Aco001479 Aco007212 Aco011981 Aco018095 Aco012295 Aco000643 Aco000857 Aco021160 Aco005627 Aco029405 Aco004901 Aco018861 Aco030025 Aco025684 Aco006762 Aco021172 Aco011899 Aco020941
Aco014595 Aco025910 Aco011475 Aco004781 Aco017330 Aco024262 Aco003083 Aco014824 Aco023043 Aco005029 Aco001161 Aco007030 Aco000337 Aco031460 Aco012874 Aco009040 Aco018665 Aco025646 Aco004611 Aco019486 Aco024847 Aco011714 Aco013156 Aco013306 Aco013289
Aco018156 Aco030422 Aco028952 Aco011966 Aco001579 Aco006902 Aco019719 Aco013029 Aco016073 Aco016728 Aco031243 Aco031892 Aco016925 Aco002435 Aco007181 Aco014315 Aco006635 Aco018158 Aco003688 Aco018353 Aco028032 Aco006257 Aco011031 Aco010557 Aco019482
Aco020279 Aco017903 Aco011259 Aco007125 Aco007946 Aco008969 Aco003209 Aco006192 Aco014550 Aco024367 Aco015672 Aco030199 Aco004571 Aco030893 Aco013544 Aco000810 Aco015260 Aco011554 Aco024031 Aco003677 Aco017751 Aco021866 Aco006488 Aco007878 Aco007626
Aco027061 Aco008830 Aco018072 Aco000423 Aco017517 Aco002537 Aco017276 Aco018959 Aco027743 Aco001551 Aco004772 Aco008547 Aco029550 Aco012193 Aco008981 Aco031118 Aco020115 Aco016703 Aco001926 Aco024481 Aco012286 Aco012822 Aco003932 Aco010206 Aco029101
Aco002252 Aco001846 Aco029620 Aco007555 Aco014513 Aco031808 Aco031409 Aco003840 Aco011201 Aco017774 Aco005682 Aco019117 Aco001922 Aco008158 Aco009865 Aco012584 Aco019093 Aco020570 Aco009799 Aco002775 Aco030235 Aco000992 Aco002880 Aco031316 Aco001799
Aco003033 Aco020413 Aco009545 Aco012541 Aco011619 Aco003555 Aco013766 Aco017440 Aco013710 Aco020359 Aco005091 Aco030366 Aco005985 Aco006369 Aco010216 Aco014629 Aco029700 Aco008744 Aco011083 Aco002978 Aco019182 Aco012325 Aco014254 Aco014025 Aco026656
Aco027662 Aco010291 Aco004073 Aco027040 Aco012650 Aco027694 Aco001106 Aco018336 Aco012828 Aco004213 Aco013080 Aco002040 Aco012382 Aco016539 Aco009779 Aco003076 Aco015132 Aco007924 Aco002907 Aco000299 Aco003363 Aco008568 Aco012024 Aco008078 Aco016375
Aco024187 Aco000651 Aco013155 Aco014661 Aco007216 Aco011671 Aco006531 Aco024260 Aco000083 Aco013728 Aco024254 Aco011786 Aco012251 Aco022973 Aco018540 Aco005507 Aco022216 Aco022602 Aco024965 Aco015049 Aco025561 Aco017990 Aco014507 Aco004317 Aco013271
Aco030448 Aco021142 Aco013030 Aco011139 Aco011413 Aco007050 Aco031820 Aco004610 Aco000291 Aco000206 Aco015866 Aco005395 Aco000409 Aco017139 Aco024269 Aco019627 Aco009951 Aco014644 Aco015075 Aco017523 Aco009723 Aco029478 Aco004302 Aco004702 Aco028759
Aco022300 Aco008999 Aco028850 Aco019686 Aco014820 Aco012940 Aco001110 Aco010887 Aco030904 Aco018572 Aco013221 Aco029259 Aco000197 Aco007861 Aco009321 Aco006177 Aco014197 Aco010664 Aco005854 Aco014651 Aco019294 Aco020928 Aco022311 Aco021290 Aco007200
Aco021389 Aco015682 Aco000215 Aco031152 Aco031261 Aco028873 Aco012454 Aco008484 Aco022003 Aco007684 Aco003581 Aco014410 Aco005355 Aco020251 Aco014646 Aco011665 Aco005090 Aco018378 Aco000175 Aco000069 Aco020777 Aco029033 Aco008650 Aco005561 Aco001052
Aco024853 Aco007600 Aco001959 Aco008112 Aco006729 Aco026447 Aco014461 Aco022746 Aco004306 Aco016837 Aco014285 Aco004437 Aco021153 Aco002230 Aco009412 Aco015390 Aco010431 Aco012587 Aco004143 Aco015826 Aco000575 Aco002120 Aco012930 Aco023689 Aco005884
Aco015742 Aco011029 Aco014365 Aco003296 Aco008729 Aco013607 Aco008606 Aco015184 Aco007319 Aco013269 Aco009687 Aco010183 Aco005782 Aco012095 Aco017175 Aco001345 Aco012866 Aco014568 Aco006942 Aco009912 Aco021016 Aco023044 Aco020215 Aco013057 Aco005151
Aco005138 Aco016623 Aco001031 Aco013487 Aco010633 Aco022156 Aco019916 Aco021407 Aco002899 Aco006371 Aco016886 Aco016466 Aco025366 Aco013000 Aco005174 Aco004189 Aco010266 Aco003922 Aco009919 Aco012492 Aco019086 Aco014618 Aco016945 Aco027768 Aco008666
Aco006674 Aco004560 Aco015002 Aco015303 Aco012333 Aco020304 Aco024006 Aco013442 Aco016361 Aco000076 Aco017733 Aco008246 Aco010589 Aco000904 Aco000281 Aco003266 Aco010779 Aco004928 Aco016614 Aco018527 Aco028353 Aco023748 Aco001148 Aco002289 Aco026808
Aco007829 Aco026064 Aco011023 Aco029518 Aco013871 Aco010198 Aco018906 Aco017458 Aco010965 Aco022755 Aco020493 Aco012809 Aco017802 Aco019204 Aco030618 Aco017798 Aco010389 Aco015633 Aco006518 Aco014034 Aco027283 Aco008159 Aco028328 Aco007639 Aco004344
Aco005927 Aco014675 Aco011584 Aco016473 Aco005874 Aco009448 Aco005392 Aco008731 Aco013172 Aco026211 Aco027571 Aco001571 Aco031737 Aco014516 Aco019280 Aco013873 Aco013895 Aco020338 Aco009265 Aco019467 Aco012597 Aco006438 Aco000235 Aco005613 Aco005329
Aco014881 Aco001036 Aco014962 Aco004645 Aco016895 Aco004894 Aco011959 Aco001366 Aco008313 Aco003006 Aco013590 Aco009935 Aco026964 Aco005755 Aco005762 Aco009806 Aco016106 Aco017130 Aco005134 Aco015782 Aco002738 Aco000153 Aco001997 Aco003294 Aco001473
Aco004017 Aco005381 Aco016882 Aco019359 Aco001840 Aco006997 Aco012965 Aco021709 Aco017873 Aco023853 Aco015261 Aco006162 Aco003792 Aco006463 Aco020624 Aco011133 Aco017534 Aco004468 Aco012104 Aco024766 Aco024970 Aco012694 Aco020679 Aco005888 Aco004693
Aco017726 Aco001570 Aco000565 Aco014622 Aco017597 Aco004206 Aco010878 Aco022480 Aco013425 Aco016649 Aco016114 Aco021725 Aco011558 Aco016285 Aco025496 Aco007880 Aco002932 Aco029795 Aco015063 Aco014079 Aco011805 Aco007467 Aco010086 Aco005751 Aco030857
Aco020680 Aco014062 Aco020895 Aco029210 Aco013456 Aco016524 Aco011217 Aco004683 Aco021965 Aco010485 Aco007967 Aco016606 Aco017901 Aco009281 Aco007370 Aco004475 Aco025951 Aco004961 Aco030865 Aco006874 Aco012416 Aco001604 Aco000230 Aco024033 Aco028780
Aco023118 Aco030795 Aco013007 Aco018157 Aco015741 Aco016006 Aco025746 Aco015299 Aco003262 Aco003421 Aco010438 Aco008889 Aco024619 Aco018346 Aco013299 Aco006772 Aco017502 Aco017088 Aco018432 Aco000974 Aco020974 Aco005375 Aco028580 Aco018435 Aco016711
Aco007950 Aco003751 Aco015434 Aco015210 Aco000994 Aco021508 Aco020363 Aco001674 Aco017516 Aco021806 Aco014926 Aco019479 Aco020528 Aco003047 Aco004135 Aco011490 Aco029834 Aco005592 Aco009214 Aco000084 Aco003787 Aco015641 Aco001861 Aco028329 Aco018181
Aco011363 Aco022517 Aco009246 Aco030848 Aco012619 Aco008221 Aco027351 Aco011658 Aco009043 Aco019646 Aco015044 Aco017137 Aco029944 Aco009791 Aco016778 Aco000509 Aco014398 Aco024354 Aco003720 Aco010332 Aco013571 Aco020508 Aco024987 Aco022723 Aco001836
Aco004809 Aco031857 Aco016372 Aco010500 Aco027509 Aco009410 Aco012716 Aco028581 Aco019367 Aco002682 Aco010228 Aco015699 Aco030537 Aco017535 Aco013013 Aco009746 Aco013119 Aco003508 Aco008569 Aco003079 Aco020942 Aco000985 Aco017265 Aco029513 Aco019363
Aco014915 Aco011871 Aco003366 Aco031762 Aco018924 Aco007690 Aco025872 Aco000850 Aco028320 Aco001708 Aco003073 Aco012259 Aco000769 Aco020121 Aco006023 Aco008342 Aco012925 Aco030956 Aco010890 Aco014216 Aco016856 Aco026798 Aco012315 Aco021668 Aco014305
Aco008556 Aco008766 Aco001712 Aco006316 Aco014168 Aco015971 Aco004880 Aco021068 Aco000064 Aco028249 Aco031889 Aco008253 Aco009496 Aco030903 Aco022851 Aco010302 Aco020303 Aco001075 Aco013103 Aco015760 Aco018288 Aco008372 Aco009297 Aco005563 Aco007127
Aco013143 Aco000751 Aco005298 Aco030503 Aco002203 Aco026310 Aco012320 Aco000184 Aco011293 Aco011056 Aco024466 Aco018225 Aco023597 Aco026081 Aco026579 Aco000297 Aco012366 Aco022693 Aco015128 Aco017950 Aco014588 Aco013621 Aco029329 Aco019693 Aco020476
Aco015580 Aco015716 Aco028721 Aco006785 Aco006269 Aco000026 Aco001294 Aco004962 Aco004311 Aco026435 Aco021309 Aco012085 Aco030055 Aco018242 Aco031853 Aco017306 Aco021031 Aco004704 Aco000515 Aco021945 Aco008918 Aco021515 Aco013187 Aco004953 Aco009460
Aco018086 Aco002921 Aco009452 Aco009714 Aco007336 Aco012337 Aco018208 Aco012287 Aco023917 Aco024509 Aco011729 Aco027069 Aco024154 Aco026553 Aco031759 Aco005807 Aco000988 Aco010753 Aco003729 Aco006090 Aco000818 Aco009836 Aco005183 Aco024703 Aco024066
Aco018548 Aco022112 Aco006330 Aco016751 Aco013725 Aco003747 Aco018613 Aco029567 Aco009243 Aco007384 Aco022838 Aco003084 Aco005765 Aco014628 Aco017352 Aco007790 Aco017836 Aco010163 Aco000010 Aco029654 Aco009996 Aco019767 Aco018608 Aco026569 Aco006170
Aco006075 Aco003888 Aco017512 Aco005480 Aco019435 Aco021124 Aco010934 Aco002528 Aco008719 Aco019055 Aco010157 Aco018571 Aco015615 Aco013891 Aco011361 Aco015021 Aco016360 Aco016848 Aco013852 Aco002404 Aco003824 Aco030288 Aco018151 Aco005210 Aco018714
Aco021428 Aco021975 Aco000106 Aco025261 Aco006675 Aco023598 Aco018550 Aco018038 Aco007380 Aco014959 Aco010933 Aco027487 Aco002548 Aco001095 Aco018046 Aco011547 Aco023648 Aco001896 Aco017745 Aco029150 Aco007214 Aco005294 Aco023272 Aco013351 Aco018905
Aco017803 Aco022198 Aco007953 Aco017593 Aco008868 Aco012862 Aco018357 Aco023130 Aco003593 Aco009030 Aco006255 Aco010125 Aco009351 Aco007847 Aco018010 Aco000030 Aco008551 Aco011043 Aco020908 Aco001542 Aco018064 Aco031788 Aco019908 Aco019826 Aco004441
Aco000158 Aco011291 Aco026628 Aco013106 Aco009477 Aco007458 Aco019991 Aco008580 Aco003783 Aco002559 Aco018414 Aco003594 Aco015679 Aco009983 Aco026408 Aco030365 Aco010726 Aco013784 Aco008437 Aco010021 Aco017244 Aco005412 Aco023425 Aco008752 Aco010846
Aco002356 Aco011972 Aco016435 Aco012704 Aco011412 Aco015982 Aco009131 Aco014185 Aco022516 Aco019024 Aco009233 Aco008575 Aco006295 Aco014901 Aco010184 Aco001331 Aco013422 Aco030674 Aco028330 Aco015731 Aco008842 Aco018031 Aco012274 Aco002237 Aco022762
Aco018618 Aco023666 Aco026534 Aco008712 Aco014292 Aco002092 Aco013079 Aco016179 Aco022474 Aco017858 Aco025078 Aco005234 Aco013805 Aco014549 Aco024702 Aco016707 Aco021763 Aco013610 Aco029792 Aco000399 Aco011297 Aco001041 Aco004122 Aco017986 Aco017051
Aco031730 Aco005387 Aco019054 Aco017504 Aco004358 Aco004546 Aco007970 Aco008224 Aco018184 Aco021703 Aco019931 Aco005312 Aco016708 Aco011014 Aco026583 Aco013586 Aco005910 Aco005150 Aco025422 Aco001021 Aco020611 Aco008051 Aco013489 Aco020926 Aco029172
Aco023654 Aco015628 Aco004679 Aco005890 Aco027611 Aco016134 Aco005421 Aco030954 Aco012911 Aco003709 Aco008291 Aco007416 Aco026304 Aco027262 Aco007619 Aco031021 Aco001175 Aco002688 Aco029147 Aco012221 Aco006820 Aco000657 Aco020407 Aco005433 Aco021767
Aco016200 Aco010999 Aco002301 Aco017234 Aco001236 Aco008097 Aco023618 Aco011637 Aco023328 Aco016241 Aco019914 Aco008671 Aco009291 Aco004879 Aco008050 Aco017999 Aco003486 Aco009987 Aco015444 Aco017748 Aco023988 Aco021560 Aco030389 Aco015330 Aco025814
Aco012938 Aco025725 Aco014074 Aco002433 Aco017583 Aco026785 Aco027719 Aco012064 Aco007316 Aco010530 Aco005954 Aco008062 Aco003422 Aco022496 Aco017371 Aco030668 Aco008681 Aco008680 Aco024245 Aco001078 Aco006733 Aco004601 Aco002154 Aco027707 Aco023741
Aco029370 Aco012707 Aco012788 Aco010424 Aco014424 Aco002573 Aco004831 Aco018180 Aco017958 Aco009620 Aco013214 Aco016827 Aco000603 Aco023477 Aco011803 Aco000227 Aco030300 Aco003989 Aco004951 Aco022823 Aco008525 Aco030493 Aco006339 Aco027034 Aco004543
Aco018211 Aco024679 Aco008873 Aco019573 Aco018513 Aco002405 Aco014846 Aco004098 Aco006491 Aco011806 Aco029747 Aco007326 Aco005738 Aco016373 Aco022664 Aco003071 Aco007700 Aco008046 Aco001073 Aco009882 Aco018876 Aco016643 Aco013185 Aco015970 Aco007362
Aco008910 Aco031128 Aco009839 Aco021317 Aco010321 Aco031880 Aco005955 Aco007460 Aco012830 Aco014228 Aco015373 Aco003825 Aco006693 Aco014778 Aco024775 Aco009335 Aco012252 Aco010739 Aco011713 Aco010536 Aco002100 Aco005415 Aco016213 Aco020947 Aco016685
Aco014759 Aco027346 Aco017050 Aco015304 Aco005155 Aco003941 Aco023906 Aco023599 Aco005425 Aco017723 Aco000672 Aco013567 Aco012441 Aco013667 Aco008801 Aco000355 Aco022274 Aco007955 Aco010641 Aco027060 Aco000702 Aco018501 Aco001325 Aco024613 Aco002886
Aco011241 Aco012243 Aco025956 Aco031824 Aco018301 Aco008718 Aco008840 Aco012691 Aco026816 Aco022019 Aco028003 Aco006101 Aco011852 Aco000094 Aco006280 Aco000938 Aco003710 Aco022777 Aco014829 Aco031258 Aco000727 Aco020409 Aco019794 Aco027891 Aco010296
Aco005172 Aco017848 Aco027471 Aco002180 Aco013663 Aco006311 Aco008946 Aco004403 Aco023418 Aco014607 Aco018639 Aco017145 Aco022472 Aco019112 Aco000633 Aco031327 Aco030894 Aco018218 Aco000382 Aco003809 Aco013070 Aco001649 Aco009337 Aco022543 Aco001916
Aco016089 Aco004491 Aco020547 Aco007614 Aco013097 Aco009579 Aco002162 Aco015661 Aco003202 Aco028287 Aco013473 Aco005244 Aco012596 Aco017290 Aco002900 Aco006779 Aco023423 Aco017734 Aco019116 Aco000909 Aco002980 Aco013137 Aco017482 Aco029619 Aco027533
Aco014130 Aco000440 Aco006983 Aco025581 Aco024023 Aco015370 Aco020655 Aco004548 Aco015446 Aco016575 Aco003807 Aco022655 Aco001069 Aco014667 Aco030268 Aco002689 Aco014873 Aco006886 Aco000693 Aco013014 Aco002355 Aco009153 Aco008043 Aco004829 Aco010199
Aco028096 Aco022051 Aco007655 Aco006461 Aco019776 Aco005528 Aco007969 Aco011451 Aco006287 Aco007977 Aco027000 Aco012486 Aco001177 Aco025500 Aco000695 Aco007731 Aco030334 Aco017817 Aco007139 Aco007404 Aco005403 Aco006288 Aco007294 Aco023878 Aco011625
Aco028001 Aco014340 Aco013863 Aco014319 Aco023505 Aco002680 Aco007885 Aco009033 Aco003310 Aco027897 Aco020667 Aco014464 Aco030341 Aco028480 Aco024163 Aco019945 Aco004091 Aco007831 Aco008075 Aco023217 Aco010121 Aco024219 Aco011398 Aco005314 Aco016381
Aco009236 Aco008189 Aco003949 Aco006150 Aco003607 Aco009161 Aco010570 Aco009607 Aco011049 Aco022068 Aco009648 Aco015065 Aco012731 Aco002248 Aco024877 Aco022957 Aco009286 Aco026054 Aco019792 Aco008745 Aco026691 Aco006924 Aco003654 Aco021101 Aco009081
Aco002170 Aco017393 Aco013017 Aco024018 Aco000852 Aco022072 Aco023065 Aco013110 Aco012662 Aco007911 Aco006241 Aco016896 Aco017183 Aco011523 Aco000669 Aco014139 Aco031277 Aco008065 Aco011572 Aco006617 Aco009029 Aco025755 Aco011314 Aco004759 Aco019877
Aco018125 Aco007904 Aco012723 Aco015698 Aco014104 Aco017869 Aco000580 Aco001885 Aco014801 Aco024206 Aco005870 Aco026643 Aco014690 Aco027248 Aco031815 Aco000066 Aco002269 Aco026172 Aco030249 Aco020049 Aco002358 Aco010752 Aco006211 Aco010232 Aco007274
Aco019434 Aco024257 Aco017376 Aco007194 Aco010455 Aco007135 Aco022646 Aco016617 Aco007265 Aco011810 Aco006041 Aco001741 Aco005553 Aco012365 Aco009295 Aco021106 Aco017073 Aco007559 Aco017157 Aco003075 Aco007020 Aco010581 Aco030368 Aco016869 Aco017522
Aco001354 Aco011798 Aco024565 Aco015690 Aco015108 Aco003641 Aco007942 Aco017988 Aco017077 Aco008772 Aco015932 Aco003951 Aco029534 Aco010574 Aco027680 Aco024340 Aco001642 Aco011018 Aco029046 Aco024984 Aco015622 Aco019105 Aco004388 Aco019411 Aco018591
Aco005123 Aco016612 Aco017394 Aco009688 Aco003767 Aco002300 Aco021299 Aco018645 Aco014740 Aco020789 Aco014154 Aco023509 Aco011275 Aco021247 Aco001049 Aco013575 Aco005661 Aco022795 Aco008201 Aco006015 Aco020535 Aco012927 Aco002647 Aco011076 Aco011655
Aco013889 Aco017792 Aco007484 Aco010875 Aco012384 Aco027874 Aco016235 Aco014993 Aco018998 Aco027422 Aco005353 Aco009310 Aco006306 Aco023939 Aco018224 Aco006005 Aco004588 Aco014981 Aco008636 Aco009838 Aco021631 Aco026888 Aco001486 Aco016863 Aco022397
Aco011495 Aco000517 Aco024729 Aco025610 Aco003468 Aco004476 Aco009495 Aco013724 Aco014836 Aco011556 Aco009553 Aco009371 Aco027421 Aco006285 Aco005067 Aco004113 Aco017951 Aco001793 Aco023132 Aco014076 Aco001392 Aco017341 Aco019689 Aco014942 Aco002532
Aco009188 Aco003606 Aco019377 Aco023565 Aco029163 Aco014433 Aco015195 Aco015381 Aco022501 Aco025123 Aco014955 Aco016074 Aco031383 Aco013742 Aco001622 Aco000201 Aco007161 Aco015990 Aco024995 Aco004807 Aco019871 Aco015608 Aco020258 Aco014099 Aco004797
Aco015799 Aco001501 Aco014518 Aco016054 Aco010966 Aco017378 Aco010963 Aco001853 Aco004429 Aco024108 Aco031822 Aco014309 Aco016352 Aco027156 Aco018954 Aco018392 Aco011759 Aco016851 Aco014223 Aco001620 Aco011583 Aco006275 Aco009472 Aco031761 Aco012396
Aco010590 Aco005275 Aco011395 Aco019312 Aco002514 Aco005211 Aco028855 Aco013645 Aco008659 Aco012094 Aco011858 Aco001891 Aco018252 Aco020014 Aco005117 Aco030346 Aco017179 Aco011402 Aco004869 Aco012802 Aco015399 Aco009637 Aco015174 Aco029164 Aco006082
Aco030060 Aco001983 Aco013717 Aco004090 Aco008627 Aco021356 Aco003676 Aco002994 Aco017545 Aco013087 Aco018875 Aco031839 Aco027005 Aco016982 Aco012841 Aco003684 Aco017438 Aco030478 Aco000996 Aco031530 Aco003186 Aco009974 Aco000220 Aco016995 Aco020878
Aco025912 Aco011430 Aco008662 Aco021926 Aco006747 Aco014390 Aco014802 Aco006855 Aco021296 Aco011245 Aco004049 Aco023200 Aco006086 Aco002518 Aco020561 Aco008196 Aco011529 Aco005690 Aco011515 Aco015272 Aco013361 Aco022538 Aco030397 Aco001229 Aco007930

Regulon: Aco010173 targets
